A KEGG organism pathway
Organism: Virgibacillus halodenitrificans (Prokaryotes > Bacteria > Bacilli > Virgibacillus)
Derived from the reference map by orthology, which does not show that the pathway is active here.

## Interactions and regulation (reference wiring, genes placed by orthology)
- BME96_05445 [MMAB] activates Cob(II)alamin by binding.
- Cobamide coenzyme binds BME96_16955 [MMAA].

## Genes
- BME96_05445: ATP:cob(I)alamin adenosyltransferase [K00798; EC 2.5.1.17]
- BME96_16955: GTPase [K07588; EC 3.6.5.-]

Name of this pathway: Cobalamin transport and metabolism - Virgibacillus halodenitrificans
KEGG pathway vhl04980
Class: Organismal Systems > Digestive system
